# Mesorhizobium sp. M8A.F.Ca.ET.057.01.1.1

Carbohydrate-active enzymes of this genome, by CAZy family (locus or protein name [GenBank protein]).
Taxonomy ID: 2493679
Lineage: cellular organisms; Bacteria; Pseudomonadati; Pseudomonadota; Alphaproteobacteria; Hyphomicrobiales; Phyllobacteriaceae; Mesorhizobium; unclassified Mesorhizobium
Glycoside Hydrolases (GH) in 31 proteins; GlycosylTransferases (GT) in 76 proteins; Carbohydrate Esterases (CE) in 6 proteins; Carbohydrate-Binding Modules (CBM) in 3 proteins

GH1 (2): EJ077_08190 [AZO53489.1]; EJ077_03910 [AZO52739.1]
GH4 (2): EJ077_25910 [AZO56455.1]; EJ077_25885 [AZO56450.1]
GH5 (2): EJ077_09520 [AZO53705.1]; EJ077_02930 [AZO52565.1]
GH10 (1): EJ077_21555 [AZO55720.1]
GH13 (1): EJ077_28425 [AZO56892.1]
GH16 (2): EJ077_27760 [AZO57840.1]; EJ077_07435 [AZO53360.1]
GH23 (6): EJ077_11335 [AZO54009.1]; EJ077_03305 [AZO52633.1]; EJ077_13550 [AZO54387.1]; EJ077_22405 [AZO55861.1]; EJ077_02295 [AZO52457.1]; EJ077_07615 [AZO53394.1]
GH24 (1): EJ077_16505 [AZO54873.1]
GH25 (3): EJ077_11285 [AZO53999.1]; EJ077_22710 [AZO57778.1]; EJ077_17920 [AZO55116.1]
GH26 (1): EJ077_20105 [AZO55479.1]
GH102 (1): EJ077_30770 [AZO57303.1]
GH103 (4): EJ077_11280 [AZO53998.1]; EJ077_31435 [AZO57422.1]; EJ077_26805 [AZO56610.1]; EJ077_05820 [AZO53075.1]
GH127 (1): EJ077_09115 [AZO53639.1]
GH144 (1): EJ077_27835 [AZO56789.1]
GHnc (2): EJ077_06095 [AZO57577.1]; EJ077_11025 [AZO53950.1]
GT1 (4): EJ077_08765 [AZO53586.1]; EJ077_08775 [AZO53587.1]; EJ077_00255 [AZO52170.1]; EJ077_00225 [AZO52166.1]
GT2 (25): EJ077_04620 [AZO52863.1]; EJ077_10015 [AZO53791.1]; EJ077_27770 [AZO56776.1]; EJ077_21405 [AZO55698.1]; EJ077_28470 [AZO57846.1]; EJ077_25760 [AZO56429.1]; EJ077_20100 [AZO55478.1]; EJ077_05590 [AZO53035.1]; EJ077_06320 [AZO53167.1]; EJ077_27720 [AZO56767.1]; EJ077_07540 [AZO53380.1]; EJ077_04320 [AZO52810.1]; EJ077_29850 [AZO57136.1]; EJ077_18775 [AZO55262.1]; EJ077_08945 [AZO53611.1]; EJ077_00940 (NodC) [AZO52281.1]; EJ077_27710 [AZO56765.1]; EJ077_28480 [AZO56901.1]; EJ077_26195 [AZO57825.1]; EJ077_28475 [AZO56900.1]; EJ077_27715 [AZO56766.1]; EJ077_10020 [AZO53792.1]; EJ077_22210 [AZO55831.1]; EJ077_21420 [AZO55700.1]; EJ077_20090 [AZO55476.1]
GT2+CEnc (1): EJ077_08635 [AZO53563.1]
GT2+GTnc (1): EJ077_27850 [AZO56792.1]
GT4 (14): EJ077_21100 [AZO55654.1]; EJ077_09530 [AZO57618.1]; EJ077_31365 [AZO57409.1]; EJ077_09525 [AZO53706.1]; EJ077_24820 [AZO56274.1]; EJ077_18685 [AZO55246.1]; EJ077_19745 [AZO55421.1]; EJ077_08735 [AZO53580.1]; EJ077_27740 [AZO56771.1]; EJ077_08260 [AZO53501.1]; EJ077_07175 [AZO53315.1]; EJ077_14840 [AZO54598.1]; EJ077_08770 [AZO57605.1]; EJ077_19740 [AZO55420.1]
GT5 (1): EJ077_22120 (GlgA) [AZO57768.1]
GT8 (1): EJ077_06015 (fragment) [AZO53111.1]
GT9 (3): EJ077_07505 (WaaC) [AZO53373.1]; EJ077_22330 [AZO55849.1]; EJ077_07510 (WaaF) [AZO53374.1]
GT19 (1): EJ077_15095 [AZO54642.1]
GT20 (1): EJ077_14850 [AZO57680.1]
GT21 (1): EJ077_26265 [AZO56513.1]
GT25 (5): EJ077_21425 [AZO55701.1]; EJ077_27515 [AZO56729.1]; EJ077_27520 [AZO56730.1]; EJ077_00035 [AZO52133.1]; EJ077_27510 [AZO56728.1]
GT26 (1): EJ077_25750 [AZO56427.1]
GT28 (1): EJ077_11405 (MurG) [AZO54021.1]
GT30 (1): EJ077_19360 [AZO55359.1]
GT32 (2): EJ077_26165 [AZO56496.1]; EJ077_21415 (fragment) [AZO57761.1]
GT32+GT62 (1): EJ077_27855 [AZO56793.1]
GT35 (1): EJ077_22135 [AZO55818.1]
GT51 (4): EJ077_05010 [AZO52931.1]; EJ077_20880 [AZO55618.1]; EJ077_17605 [AZO55060.1]; EJ077_03330 [AZO52637.1]
GT119 (1): EJ077_11400 (FtsW) [AZO54020.1]
GT121 (1): EJ077_22195 [AZO55829.1]
GTnc (3): EJ077_22225 [AZO55832.1]; EJ077_00705 [AZO52251.1]; EJ077_22835 [AZO57783.1]
CE4 (3): EJ077_00935 (NodB) [AZO52280.1]; EJ077_28320 (PuuE) [AZO56874.1]; EJ077_07765 [AZO53419.1]
CE9 (1): EJ077_29965 (NagA) [AZO57159.1]
CE11 (1): EJ077_11440 [AZO54026.1]
CBM48+GH13 (1): EJ077_22110 (GlgX) [AZO55815.1]
CBM50 (1): EJ077_20355 [AZO55524.1]
CBM50+CBM50 (1): EJ077_13200 [AZO54334.1]